Organism: Mus musculus (translated from human by orthology)

Regulation collected from pathway and interaction resources:
1. Foxp3 (Forkhead box protein P3) regulates transcription of [this gene product] [HTRIdb; PMID 20554955]

Target: Clec1a
Identifier: Q8BWY2
Protein name: C-type lectin domain family 1 member A